Lipoprotein biosynthesis (diacylglyceryl transfer) in Psychroflexus salarius

Class: Protein modification. Proteins placed by automatic annotation (unreviewed entries).

Member: phosphatidylglycerol--prolipoprotein diacylglyceryl transferase (EC 2.5.1.145). Genes: lgt (SAMN05444278_1075, A0A1M4WXI6)
  L-cysteinyl-[prolipoprotein] + a 1,2-diacyl-sn-glycero-3-phospho-(1'-sn-glycerol) = an S-1,2-diacyl-sn-glyceryl-L-cysteinyl-[prolipoprotein] + sn-glycerol 1-phosphate + H(+) [RHEA:56712]
